Fructose and mannose metabolism in unclassified Prevotellaceae (metagenomic species pangenome msp_1834)
Subsystem of Gut microbiome atlas model msp_1834, a genome-scale metabolic model of unclassified Prevotellaceae (metagenomic species pangenome msp_1834). It holds 5 reactions.
The model file names no subsystems; reactions are grouped by the subsystem or pathway that their identifiers have in BiGG, VMH, KEGG or MetaCyc, so a group may be only a fragment of its pathway.

reaction | equation | compartment | EC | gene rule | PMID
rxn01870: D-Fructose 1-phosphate D-glyceraldehyde-3-phosphate-lyase | D-fructose-1-phosphate -> Glycerone-phosphate + D-Glyceraldehyde | cytosol | 4.1.2.13 | - | -
rxn02262: ATP:6-deoxy-L-galactose 1-phosphotransferase | ATP + L-Fucose <-> ADP + L-Fucose 1-phosphate | cytosol | 2.7.1.52 | - | -
rxn06201: Protein-N(pai)-phosphohistidine:sugar N(pai)-phosphotransferase | H+ + D-Mannose + Protein N-pros-phosphohistidine -> D-mannose-6-phosphate + Protein histidine | cytosol | 2.7.1.69 | - | -
rxn01329: D-Mannose 6-phosphate 1,6-phosphomutase | D-mannose-6-phosphate <-> D-Mannose1-phosphate | cytosol | 5.4.2.8 | - | -
rxn00641: GTP:alpha-D-mannose-1-phosphate guanylyltransferase | GTP + D-Mannose1-phosphate <-> PPi + GDP-mannose | cytosol | 2.7.7.13 | - | -